Carbohydrate-active enzymes of one genome, by CAZy family (locus or protein name [GenBank protein]).
Glycoside Hydrolases (GH) in 1 proteins; GlycosylTransferases (GT) in 2 proteins

GH65
  V2P30_01825 (fragment) [XWT59816.1]
GT2
  V2P30_02025 [XWT59127.1]
  V2P30_03010 [XWT59316.1]

The entry described above is Mycoplasmoides gallisepticum G4.